A KEGG organism pathway
Organism: Pseudoduganella flava (Prokaryotes > Bacteria > Betaproteobacteria > Pseudoduganella)
The steps and any description are KEGG's general ones. This genome's genes are matched to them by orthology.

[Interactions and regulation (reference wiring, genes placed by orthology)]
* GO485_00615 [prtC] group (GO485_00615 [prtC], GO485_05735 [prtC], GO485_05745 [prtC], GO485_12785 [prtC], GO485_22520 [prtC]) inhibits LL-37.
* GO485_00475 [acrA] group (GO485_00475 [acrA], GO485_08165 [acrA], GO485_09250 [acrA], GO485_10695 [acrA], GO485_11425 [acrA], GO485_18975 [acrA], GO485_24465 [acrA]) binds GO485_00470 [acrB] group (GO485_00470 [acrB], GO485_08160 [acrB], GO485_09255 [acrB], GO485_10700 [acrB], GO485_11430 [acrB], GO485_18970 [acrB], GO485_24470 [acrB]).
* The complex of GO485_00475 [acrA] group + GO485_00470 [acrB] group binds GO485_13270 [tolC].
* lpxA activates KDO2-lipid A.

[Genes]
* GO485_19885: phosphoethanolamine--lipid A transferase [K03760; EC 2.7.8.43]
* GO485_00615: DUF4214 domain-containing protein [K01406; EC 3.4.24.40]
* GO485_05735: matrixin family metalloprotease [K01406; EC 3.4.24.40]
* GO485_05745: DUF4214 domain-containing protein [K01406; EC 3.4.24.40]
* GO485_12785: hypothetical protein [K01406; EC 3.4.24.40]
* GO485_22520: DUF4214 domain-containing protein [K01406; EC 3.4.24.40]
* GO485_11500: AMIN domain-containing protein [K01448; EC 3.5.1.28]
* GO485_06025: Do family serine endopeptidase [K04771; EC 3.4.21.107]
* GO485_07040: trypsin-like serine protease [K04771; EC 3.4.21.107]
* GO485_09010: Do family serine endopeptidase [K04771; EC 3.4.21.107]
* GO485_20120: thioredoxin domain-containing protein [K03673; EC 1.8.4.15]
* GO485_23450: thioredoxin domain-containing protein [K03673; EC 1.8.4.15]
* GO485_26880: peptidyl-prolyl cis-trans isomerase [K03767; EC 5.2.1.8]
* GO485_00475: efflux RND transporter periplasmic adaptor subunit [K03585]
* GO485_08165: efflux RND transporter periplasmic adaptor subunit [K03585]
* GO485_09250: efflux RND transporter periplasmic adaptor subunit [K03585]
* GO485_10695: efflux RND transporter periplasmic adaptor subunit [K03585]
* GO485_11425: efflux RND transporter periplasmic adaptor subunit [K03585]
* GO485_18975: efflux RND transporter periplasmic adaptor subunit [K03585]
* GO485_24465: efflux RND transporter periplasmic adaptor subunit [K03585]
* GO485_00470: MMPL family transporter [K18138]
* GO485_08160: efflux RND transporter permease subunit [K18138]
* GO485_09255: efflux RND transporter permease subunit [K18138]
* GO485_10700: MMPL family transporter [K18138]
* GO485_11430: AcrB/AcrD/AcrF family protein [K18138]
* GO485_18970: AcrB/AcrD/AcrF family protein [K18138]
* GO485_24470: MMPL family transporter [K18138]
* GO485_13270: TolC family outer membrane protein [K12340]
* lpxA (GO485_04195): acyl-ACP--UDP-N-acetylglucosamine O-acyltransferase [K00677; EC 2.3.1.129]

The pathway described above: Cationic antimicrobial peptide (CAMP) resistance - Pseudoduganella flava
KEGG pathway mfla01503
Class: Human Diseases > Drug resistance: antimicrobial
